Organism: Vulcaniibacterium tengchongense. Proteins placed by automatic annotation (unreviewed entries).

Member: glucosamine-1-phosphate N-acetyltransferase (EC 2.3.1.157); UDP-N-acetylglucosamine diphosphorylase (EC 2.7.7.23). Genes: glmU (EDC50_2729, A0A3N4UYN4)
  alpha-D-glucosamine 1-phosphate + acetyl-CoA = N-acetyl-alpha-D-glucosamine 1-phosphate + CoA + H(+) [RHEA:13725]
  N-acetyl-alpha-D-glucosamine 1-phosphate + UTP + H(+) = UDP-N-acetyl-alpha-D-glucosamine + diphosphate [RHEA:13509]
Member: UDP-3-O-(3-hydroxymyristoyl)glucosamine N-acyltransferase (EC 2.3.1.191). Genes: lpxD (EDC50_2206, A0A3N4VV55)
  a UDP-3-O-[(3R)-3-hydroxyacyl]-alpha-D-glucosamine + a (3R)-hydroxyacyl-[ACP] = a UDP-2-N,3-O-bis[(3R)-3-hydroxyacyl]-alpha-D-glucosamine + holo-[ACP] + H(+) [RHEA:53836]
Member: lipid-A-disaccharide synthase (EC 2.4.1.182). Genes: lpxB (EDC50_2209, A0A3N4VIN9)
  a lipid X + a UDP-2-N,3-O-bis[(3R)-3-hydroxyacyl]-alpha-D-glucosamine = a lipid A disaccharide + UDP + H(+) [RHEA:67828]

Pathway: LPS lipid A biosynthesis (bacterial outer membrane biogenesis) in Vulcaniibacterium tengchongense.
